Organism: Lactuca sativa

Inferred computationally, by protein orthology, from the curated rice pathway; names of forms and residue numbers follow that pathway's proteins.

Steps:

Step 1: 2'-hydroxygenistein+dimethylallyl-PP->2,3-dehydrokievitone+diphosphate
Equation: 2'-hydroxygenistein + DMAPP => 2,3-dehydrokievitone + PPi
Takes place in: cytosol
Catalysed by: Homologues of polyprenyl synthetase (LOC_OS01G50760.1) [plastid stroma], dimethylallyltranstransferase activity (EC 2.5.1.1)
Where:
  DMAPP = prenyl diphosphate
  Homologues of polyprenyl synthetase (LOC_OS01G50760.1) = any of gene-LSAT_5X2060, gene-LSAT_7X114941

Participating genes (2): gene-LSAT_5X2060, gene-LSAT_7X114941

Pathway: Kievitone biosynthesis
Plant Reactome R-LSA-1119569

Part of: Secondary metabolism